(R)-pantothenate biosynthesis in Pedobacter soli

Class: Cofactor biosynthesis. Proteins placed by automatic annotation (unreviewed entries).

Sub-pathway: (R)-pantoate from 3-methyl-2-oxobutanoate
Step 1 of 2: 3-methyl-2-oxobutanoate hydroxymethyltransferase (EC 2.1.2.11). Genes: panB (SAMN04488024_11167, A0A1G6ZWG0)
  (6R)-5,10-methylene-5,6,7,8-tetrahydrofolate + 3-methyl-2-oxobutanoate + H2O = 2-dehydropantoate + (6S)-5,6,7,8-tetrahydrofolate [RHEA:11824]
Step 2 of 2: 2-dehydropantoate 2-reductase (EC 1.1.1.169). Genes: SAMN04488024_103449 (A0A1G6QTI5)
  (R)-pantoate + NADP(+) = 2-dehydropantoate + NADPH + H(+) [RHEA:16233]

Sub-pathway: beta-alanine from L-aspartate
Step 1 of 1: aspartate 1-decarboxylase (EC 4.1.1.11). Genes: panD (SAMN04488024_105339, A0A1G6UHZ2)
  L-aspartate + H(+) = beta-alanine + CO2 [RHEA:19497]

Sub-pathway: (R)-pantothenate from (R)-pantoate and beta-alanine
Step 1 of 1: pantoate--beta-alanine ligase (AMP-forming) (EC 6.3.2.1). Genes: panC (SAMN04488024_105340, A0A1G6UG87)
  (R)-pantoate + beta-alanine + ATP = (R)-pantothenate + AMP + diphosphate + H(+) [RHEA:10912]
